# Protein homeostasis > ubiquitin-proteasome system > N-degron pathways > Pro/N-degron pathway

Organism: Asparagus officinalis
Source: MapMan bin assignment (PLAZA 5.0)

Protein homeostasis > ubiquitin-proteasome system > N-degron pathways > Pro/N-degron pathway > GID ubiquitination complex (16):
- evm.TU.AsparagusV1_02.1416.V1.1
- evm.TU.AsparagusV1_03.613.V1.1
- evm.TU.AsparagusV1_04.416.V1.1
- evm.TU.AsparagusV1_05.2325.V1.1
- evm.TU.AsparagusV1_06.267.V1.1
- evm.TU.AsparagusV1_06.294.V1.1
- evm.TU.AsparagusV1_06.298.V1.1
- evm.TU.AsparagusV1_06.39.V1.1
- evm.TU.AsparagusV1_07.1873.V1.1
- evm.TU.AsparagusV1_07.78.V1.1
- evm.TU.AsparagusV1_08.2715.V1.1
- evm.TU.AsparagusV1_08.2950.V1.1
- evm.TU.AsparagusV1_08.997.V1.1
- evm.TU.AsparagusV1_09.1599.V1.1
- evm.TU.AsparagusV1_10.1880.V1.1
- evm.TU.AsparagusV1_Unassigned.16.V1.1

Identifier: 19.2.1.3
Parent bin: Protein homeostasis > ubiquitin-proteasome system > N-degron pathways
Child terms with annotated genes: Protein homeostasis > ubiquitin-proteasome system > N-degron pathways > Pro/N-degron pathway > GID ubiquitination complex (16)
